NEO1
Organism: Homo sapiens
Evidence: text mining, prediction, high-throughput screens or automatic expansion of pathway diagrams; not curated as such by hand
Identifier: Q92859
Protein name: Neogenin

Text-mined or predicted regulation:
- E2F3 (Transcription factor E2F3) induces transcription of NEO1 [ExTRI; PMID 21059867]
- Transcription factors without a cited paper, each regulates transcription of NEO1: AHR, BACH1, FOXA2, MAFB, NME2, PDX1, SOX11, ZNF143 [ReMap, DoRothEA confidence D]; CEBPA, E2F1, FOXA1, FOXP1, HNF4A, SOX2, SPI1, STAT1, TFAP2C, TP53 [PAZAR, DoRothEA confidence D]; CTCF, GATA2 [PAZAR, ReMap, DoRothEA confidence B]